A KEGG organism pathway
Organism: Brachyspira hampsonii (Prokaryotes > Bacteria > Spirochaetota > Brachyspira)
Genes are placed on KEGG's reference pathway by orthology. The organism may not use every step.

Reactions:
- 3-Cyano-L-alanine => gamma-Glutamyl-beta-cyanoalanine. 3-Cyano-L-alanine + L-Glutamate <=> gamma-Glutamyl-beta-cyanoalanine + H2O (R03970, EC 2.3.2.2). Catalysed by gamma-glutamyltranspeptidase / glutathione hydrolase: BHAMNSH16_12740.
- 3-Aminopropiononitrile => gamma-Glutamyl-beta-aminopropiononitrile. 3-Aminopropiononitrile + L-Glutamate <=> gamma-Glutamyl-beta-aminopropiononitrile + H2O (R03971, EC 2.3.2.2). Catalysed by gamma-glutamyltranspeptidase / glutathione hydrolase: BHAMNSH16_12740.
- Dhurrin => (S)-4-Hydroxymandelonitrile. Dhurrin + H2O <=> (S)-4-Hydroxymandelonitrile + beta-D-Glucose (R10035, EC 3.2.1.21). Catalysed by beta-glucosidase: BHAMNSH16_02155, BHAMNSH16_12510.
- Glycine <=> L-Serine. 5,10-Methylenetetrahydrofolate + Glycine + H2O <=> Tetrahydrofolate + L-Serine (R00945, EC 2.1.2.1). Catalysed by glycine hydroxymethyltransferase: glyA (BHAMNSH16_04270).
- Prunasin => Mandelonitrile. Prunasin + H2O <=> Mandelonitrile + D-Glucose (R02558, EC 3.2.1.21). Catalysed by beta-glucosidase: BHAMNSH16_02155, BHAMNSH16_12510.
- Amygdalin => Prunasin. Prunasin + D-Glucose <=> Amygdalin + H2O (R02985, EC 3.2.1.21). Catalysed by beta-glucosidase: BHAMNSH16_02155, BHAMNSH16_12510.
- Lotaustralin => (2R)-2-Hydroxy-2-methylbutanenitrile. Lotaustralin + H2O <=> (2R)-2-Hydroxy-2-methylbutanenitrile + beta-D-Glucose (R10039, EC 3.2.1.21). Catalysed by beta-glucosidase: BHAMNSH16_02155, BHAMNSH16_12510.
- Linamarin => Acetone cyanohydrin. Linamarin + H2O <=> Acetone cyanohydrin + beta-D-Glucose (R10040, EC 3.2.1.21). Catalysed by beta-glucosidase: BHAMNSH16_02155, BHAMNSH16_12510.

This pathway is Cyanoamino acid metabolism - Brachyspira hampsonii.
KEGG pathway bhp00460
Class: Metabolism > Metabolism of other amino acids
